Folate biosynthesis in Polycladomyces abyssicola JIR-001

Genome GCF_018326425.1 (Bacilli); 6 of 9 orthologous groups present.

- FolE, GTP cyclohydrolase I (COG0302; EC 3.5.4.16): KI215_RS07770 (WP_212774947.1, 188 aa)
- NIF3, GTP cyclohydrolase II (COG0327; EC 3.5.4.16): KI215_RS10790 (WP_212772738.1, 367 aa), KI215_RS12855 (WP_212773113.1, 304 aa)
- FolB, Dihydroneopterin aldolase (COG1539; EC 4.1.2.25): KI215_RS00510 (WP_212773713.1, 119 aa)
- FolK, 7,8-dihydro-6-hydroxymethylpterin-pyrophosphokinase (COG0801; EC 2.7.6.3): KI215_RS00515 (WP_212773714.1, 179 aa)
- FolP, Dihydropteroate synthase (COG0294; EC 2.5.1.15): KI215_RS00505 (WP_246512151.1, 294 aa)
- FolC, Folylpolyglutamate synthase/Dihydrofolate synthase (COG0285; EC 6.3.2.12;EC 6.3.2.17): KI215_RS05240 (WP_212774511.1, 442 aa)
Not found in this genome: FolE2 (COG1469), PhoA (COG1785), FolA (COG0262)
